One subsystem of Gut microbiome atlas model msp_0932, a genome-scale metabolic model of unclassified Oscillospiraceae (metagenomic species pangenome msp_0932): 11 reactions.
The model file names no subsystems; reactions are grouped by the subsystem or pathway that their identifiers have in BiGG, VMH, KEGG or MetaCyc, so a group may be only a fragment of its pathway.

1. 4-Hydroxy-2-oxoglutarate glyoxylate-lyase, EC 4.1.3.16, 4.1.1.3, 4.1.2.14
   4-Hydroxy-2-oxoglutarate => Pyruvate + Glyoxalate  (cytosol)

2. Glycolate:NADP+ oxidoreductase, EC 1.1.1.79, 1.1.1.26
   NADPH + Glyoxalate + H+ => NADP + Glycolate  (cytosol)

3. (S)-2-Hydroxy-acid:oxygen 2-oxidoreductase, EC 1.1.3.15
   O2 + Glycolate => H2O2 + Glyoxalate  (cytosol)

4. Formate:NAD+ oxidoreductase, EC 1.2.1.2
   NAD + Formate => NADH + CO2  (cytosol)

5. glycine synthase, EC 2.1.2.10
   NAD + Glycine + Tetrahydrofolate <=> NADH + CO2 + NH3 + 5-10-Methylenetetrahydrofolate  (cytosol)

6. 2-Phosphoglycolate phosphohydrolase, EC 3.1.3.18
   H2O + 2-Phosphoglycolate => Phosphate + H+ + Glycolate  (cytosol)

7. (R)-Glycerate:NAD+ oxidoreductase, EC 1.1.1.60
   NADH + H+ + Tartronate semialdehyde => NAD + Glycerate  (cytosol)

8. (R)-Glycerate:NADP+ oxidoreductase, EC 1.1.1.60
   NADPH + H+ + Tartronate semialdehyde => NADP + Glycerate  (cytosol)

9. Glycol:NAD+ oxidoreductase, EC 1.1.1.77
   NAD + 1,2-Ethanediol <=> NADH + H+ + Glycolaldehyde  (cytosol)

10. glycolaldehyde:NAD+ oxidoreductase, EC 1.2.1.21
   H2O + NAD + Glycolaldehyde => NADH + 2 H+ + Glycolate  (cytosol)

11. L-Glutamate:ferredoxin oxidoreductase (transaminating), EC 1.4.7.1
   2-Oxoglutarate + L-Glutamine + 2 H+ + 2 Reducedferredoxin => 2 L-Glutamate + 2 Oxidizedferredoxin  (cytosol)

Subsystem: Glyoxylate and dicarboxylate metabolism